Organism: Gossypium darwinii. Proteins placed by automatic annotation (unreviewed entries).

Member: phosphoenolpyruvate carboxykinase (ATP) (EC 4.1.1.49). Genes: ES288_D12G092500v1 (A0A5D2A6B7), ES288_D11G239300v1 (A0A5D2AN30), ES288_D08G277400v1 (A0A5D2BP74), ES288_D03G038300v1 (A0A5D2D1F2), ES288_A12G096300v1 (A0A5D2E805), ES288_A11G239600v1 (A0A5D2ENQ4), ES288_A08G262900v1 (A0A5D2FNS3), ES288_A02G176800v1 (A0A5D2HF32)
  oxaloacetate + ATP = phosphoenolpyruvate + ADP + CO2 [RHEA:18617]

Pathway: gluconeogenesis (carbohydrate biosynthesis) in Gossypium darwinii.
